Organism: Illadopsis cleaveri. Proteins placed by automatic annotation (unreviewed entries).

Member: 3-hydroxyacyl-[acyl-carrier-protein] dehydratase (EC 4.2.1.59); 3-oxoacyl-[acyl-carrier-protein] reductase (EC 1.1.1.100); beta-ketoacyl-[acyl-carrier-protein] synthase I (EC 2.3.1.41); [acyl-carrier-protein] S-malonyltransferase (EC 2.3.1.39); enoyl-[acyl-carrier-protein] reductase (NADPH, Re-specific) (EC 1.3.1.39); enoyl-[acyl-carrier-protein] reductase (EC 1.3.1.104); oleoyl-[acyl-carrier-protein] hydrolase (EC 3.1.2.14); [acyl-carrier-protein] S-acetyltransferase (EC 2.3.1.38). Genes: Fasn (ILLCLE_R04172, A0A7L1BUV7)
  a (3R)-hydroxyacyl-[ACP] = a (2E)-enoyl-[ACP] + H2O [RHEA:13097]
  (3R)-hydroxydecanoyl-[ACP] = (2E)-decenoyl-[ACP] + H2O [RHEA:41860]
  a (3R)-hydroxyacyl-[ACP] + NADP(+) = a 3-oxoacyl-[ACP] + NADPH + H(+) [RHEA:17397]
  a fatty acyl-[ACP] + malonyl-[ACP] + H(+) = a 3-oxoacyl-[ACP] + holo-[ACP] + CO2 [RHEA:22836]
  holo-[ACP] + malonyl-CoA = malonyl-[ACP] + CoA [RHEA:41792]
  hexanoyl-[ACP] + malonyl-[ACP] + H(+) = 3-oxooctanoyl-[ACP] + holo-[ACP] + CO2 [RHEA:41836]
  decanoyl-[ACP] + malonyl-[ACP] + H(+) = 3-oxododecanoyl-[ACP] + holo-[ACP] + CO2 [RHEA:41868]
  dodecanoyl-[ACP] + malonyl-[ACP] + H(+) = 3-oxotetradecanoyl-[ACP] + holo-[ACP] + CO2 [RHEA:41884]
  tetradecanoyl-[ACP] + malonyl-[ACP] + H(+) = 3-oxohexadecanoyl-[ACP] + holo-[ACP] + CO2 [RHEA:41900]
  octanoyl-[ACP] + malonyl-[ACP] + H(+) = 3-oxodecanoyl-[ACP] + holo-[ACP] + CO2 [RHEA:41852]
  butanoyl-[ACP] + malonyl-[ACP] + H(+) = 3-oxohexanoyl-[ACP] + holo-[ACP] + CO2 [RHEA:41820]
  a 2,3-saturated acyl-[ACP] + NADP(+) = a (2E)-enoyl-[ACP] + NADPH + H(+) [RHEA:22564]
  (3R)-hydroxyhexadecanoyl-[ACP] = (2E)-hexadecenoyl-[ACP] + H2O [RHEA:41908]
  3-oxohexanoyl-[ACP] + NADPH + H(+) = (3R)-hydroxyhexanoyl-[ACP] + NADP(+) [RHEA:41824]
  hexadecanoyl-[ACP] + malonyl-[ACP] + H(+) = 3-oxooctadecanoyl-[ACP] + holo-[ACP] + CO2 [RHEA:41916]
  (3R)-hydroxyoctanoyl-[ACP] = (2E)-octenoyl-[ACP] + H2O [RHEA:41844]
  (3R)-hydroxybutanoyl-[ACP] = (2E)-butenoyl-[ACP] + H2O [RHEA:41808]
  3-oxohexadecanoyl-[ACP] + NADPH + H(+) = (3R)-hydroxyhexadecanoyl-[ACP] + NADP(+) [RHEA:41904]
  (3R)-hydroxydodecanoyl-[ACP] = (2E)-dodecenoyl-[ACP] + H2O [RHEA:41876]
  (3R)-hydroxyhexanoyl-[ACP] = (2E)-hexenoyl-[ACP] + H2O [RHEA:41828]
  3-oxodecanoyl-[ACP] + NADPH + H(+) = (3R)-hydroxydecanoyl-[ACP] + NADP(+) [RHEA:41856]
  3-oxooctanoyl-[ACP] + NADPH + H(+) = (3R)-hydroxyoctanoyl-[ACP] + NADP(+) [RHEA:41840]
  (3R)-hydroxytetradecanoyl-[ACP] = (2E)-tetradecenoyl-[ACP] + H2O [RHEA:41892]
  3-oxobutanoyl-[ACP] + NADPH + H(+) = (3R)-hydroxybutanoyl-[ACP] + NADP(+) [RHEA:41804]
  (2E)-butenoyl-[ACP] + NADPH + H(+) = butanoyl-[ACP] + NADP(+) [RHEA:41812]
  tetradecanoyl-[ACP] + H2O = tetradecanoate + holo-[ACP] + H(+) [RHEA:30123]
  holo-[ACP] + acetyl-CoA = acetyl-[ACP] + CoA [RHEA:41788]
  hexadecanoyl-[ACP] + H2O = hexadecanoate + holo-[ACP] + H(+) [RHEA:41932]
  3-oxooctadecanoyl-[ACP] + NADPH + H(+) = (3R)-hydroxyoctadecanoyl-[ACP] + NADP(+) [RHEA:41920]
  (2E)-hexenoyl-[ACP] + NADPH + H(+) = hexanoyl-[ACP] + NADP(+) [RHEA:41832]
  (2E)-hexadecenoyl-[ACP] + NADPH + H(+) = hexadecanoyl-[ACP] + NADP(+) [RHEA:41912]
  (2E)-octadecenoyl-[ACP] + NADPH + H(+) = octadecanoyl-[ACP] + NADP(+) [RHEA:41928]
  (2E)-decenoyl-[ACP] + NADPH + H(+) = decanoyl-[ACP] + NADP(+) [RHEA:41864]
  (2E)-dodecenoyl-[ACP] + NADPH + H(+) = dodecanoyl-[ACP] + NADP(+) [RHEA:41880]
  (2E)-tetradecenoyl-[ACP] + NADPH + H(+) = tetradecanoyl-[ACP] + NADP(+) [RHEA:41896]
  acetyl-[ACP] + malonyl-[ACP] + H(+) = 3-oxobutanoyl-[ACP] + holo-[ACP] + CO2 [RHEA:41800]
  3-oxotetradecanoyl-[ACP] + NADPH + H(+) = (3R)-hydroxytetradecanoyl-[ACP] + NADP(+) [RHEA:41888]
  3-oxododecanoyl-[ACP] + NADPH + H(+) = (3R)-hydroxydodecanoyl-[ACP] + NADP(+) [RHEA:41872]
  (2E)-octenoyl-[ACP] + NADPH + H(+) = octanoyl-[ACP] + NADP(+) [RHEA:41848]
  (3R)-hydroxyoctadecanoyl-[ACP] = (2E)-octadecenoyl-[ACP] + H2O [RHEA:41924]
Member: [acyl-carrier-protein] S-malonyltransferase (EC 2.3.1.39). Genes: Mcat (ILLCLE_R14248, A0A7L1BPM8)
  holo-[ACP] + malonyl-CoA = malonyl-[ACP] + CoA [RHEA:41792]
Member: very-long-chain (3R)-3-hydroxyacyl-CoA dehydratase (EC 4.2.1.134). Genes: Hacd4 (ILLCLE_R01280, A0A7L1BVN6), Hacd1 (ILLCLE_R06507, A0A7L1BZJ3), Hacd2 (ILLCLE_R03324, A0A7L1C5M9), Hacd3 (ILLCLE_R03340, A0A7L1CFI5)
  a very-long-chain (3R)-3-hydroxyacyl-CoA = a very-long-chain (2E)-enoyl-CoA + H2O [RHEA:45812]
  (3R)-hydroxyhexadecanoyl-CoA = (2E)-hexadecenoyl-CoA + H2O [RHEA:39159]

Pathway: fatty acid biosynthesis (lipid metabolism) in Illadopsis cleaveri.
